Biotin metabolism - Streptomyces harbinensis
KEGG pathway shar00780
Organism: Streptomyces harbinensis (Prokaryotes > Bacteria > Actinomycetota > Streptomyces)
Derived from the reference map by orthology, which does not show that the pathway is active here.
Only part of this genome's gene assignments is listed here.
Class: Metabolism > Metabolism of cofactors and vitamins

## Biotin biosynthesis, pimeloyl-ACP/CoA => biotin (module M00123, partly present)
(1) Pimeloyl-[acyl-carrier protein] => 8-Amino-7-oxononanoate. Reaction R10124.
(2) New starting compound: Pimeloyl-CoA => 8-Amino-7-oxononanoate. Reaction R03210.
(3) 8-Amino-7-oxononanoate => 7,8-Diaminononanoate. S-Adenosyl-L-methionine + 8-Amino-7-oxononanoate <=> S-Adenosyl-4-methylthio-2-oxobutanoate + 7,8-Diaminononanoate (R03231, EC 2.6.1.62). Catalysed by adenosylmethionine---8-amino-7-oxononanoate aminotransferase: HUT13_25655.
(4) 7,8-Diaminononanoate => Dethiobiotin. ATP + 7,8-Diaminononanoate + CO2 <=> ADP + Orthophosphate + Dethiobiotin (R03182, EC 6.3.3.3). Catalysed by dethiobiotin synthetase: bioD (HUT13_25650).
(5) Dethiobiotin => Biotin. Dethiobiotin + Sulfur donor + 2 S-Adenosyl-L-methionine + 2 e- + 2 H+ <=> Biotin + 2 L-Methionine + 2 5'-Deoxyadenosine (R01078, EC 2.8.1.6). Catalysed by biotin synthase: bioB (HUT13_25660).

## Further reactions
  Malonyl-[acp] methyl ester => 3-Ketoglutaryl-[acp] methyl ester. Malonyl-[acp] methyl ester + Malonyl-[acyl-carrier protein] <=> 3-Ketoglutaryl-[acp] methyl ester + CO2 + Acyl-carrier protein (R10115, EC 2.3.1.179). Catalysed by 3-oxoacyl-[acyl-carrier-protein] synthase II: HUT13_01630, HUT13_07255.
  3-Ketoglutaryl-[acp] methyl ester => 3-Hydroxyglutaryl-[acp] methyl ester. 3-Ketoglutaryl-[acp] methyl ester + NADPH + H+ <=> 3-Hydroxyglutaryl-[acp] methyl ester + NADP+ (R10116, EC 1.1.1.100). Catalysed by 3-oxoacyl-[acyl-carrier protein] reductase: HUT13_01865, HUT13_01970, fabG (HUT13_04590), HUT13_05575, HUT13_13815, HUT13_15970, HUT13_20010, HUT13_26140.
  Glutaryl-[acp] methyl ester => 3-Ketopimeloyl-[acp] methyl ester. Glutaryl-[acp] methyl ester + Malonyl-[acyl-carrier protein] <=> 3-Ketopimeloyl-[acp] methyl ester + CO2 + Acyl-carrier protein (R10119, EC 2.3.1.179). Catalysed by 3-oxoacyl-[acyl-carrier-protein] synthase II: HUT13_01630, HUT13_07255.
  3-Ketopimeloyl-[acp] methyl ester => 3-Hydroxypimeloyl-[acp] methyl ester. 3-Ketopimeloyl-[acp] methyl ester + NADPH + H+ <=> 3-Hydroxypimeloyl-[acp] methyl ester + NADP+ (R10120, EC 1.1.1.100). Catalysed by 3-oxoacyl-[acyl-carrier protein] reductase: HUT13_01865, HUT13_01970, fabG, HUT13_05575, HUT13_13815, HUT13_15970, HUT13_20010, HUT13_26140.
  8-Amino-7-(carboxyamino)nonanoate => Dethiobiotin. 8-Amino-7-(carboxyamino)nonanoate + ATP <=> Dethiobiotin + ADP + Orthophosphate (R12934, EC 6.3.3.3). Catalysed by dethiobiotin synthetase: bioD.
  Biotin => Biotinyl-5'-AMP. ATP + Biotin <=> Diphosphate + Biotinyl-5'-AMP (R01074, EC 6.3.4.15). Catalysed by BirA family transcriptional regulator, biotin operon repressor / biotin---[acetyl-CoA-carboxylase] ligase: HUT13_17815.
  Biotinyl-5'-AMP => Holo-[carboxylase]. Biotinyl-5'-AMP + Apo-[carboxylase] <=> AMP + Holo-[carboxylase] (R05145, EC 6.3.4.15). Catalysed by BirA family transcriptional regulator, biotin operon repressor / biotin---[acetyl-CoA-carboxylase] ligase: HUT13_17815.
